Regulon: Solyc08g066510.2 targets
Species: Solanum lycopersicum
Database: PlantRegMap
Method: promoter motif matches that lie in conserved elements or pass the FunTFBS conservation filter

Targets with a functional binding site (FunTFBS) (25):
DREB3, Solyc10g084530.1, Solyc08g029310.1, Solyc03g120270.2, Solyc04g077020.2, Solyc03g058390.1, Solyc11g008100.1, Solyc03g078580.2, Solyc03g053060.1, Solyc02g044030.1, Solyc08g077990.2, Solyc11g066550.1, Solyc03g121360.1, Solyc01g057490.2, Solyc07g025390.2, Solyc01g087080.2, Solyc01g099840.2, Solyc03g123520.2, Solyc06g066730.2, TRM5, Solyc12g098630.1, Solyc06g008370.2, Solyc11g072530.1, Solyc06g016790.1, Solyc01g099510.2

Targets with a motif in a conserved element (117):
MPK2, Solyc00g013150.1, Solyc00g036530.1, Solyc00g249910.1, Solyc00g313030.1, Solyc01g007510.1, Solyc01g007530.2, Solyc01g007610.2, Solyc01g007620.2, Solyc01g056400.1, Solyc01g086910.2, Solyc01g088100.2, Solyc01g090390.1, Solyc01g099800.2, Solyc01g100130.2, Solyc01g100410.2, Solyc01g100640.2, Solyc01g109540.2, Solyc01g112340.2, Solyc02g011940.1, Solyc02g011950.1, Solyc02g069590.2, Solyc02g077830.1, Solyc02g078580.1, Solyc02g080560.1,
Solyc02g081280.1, Solyc02g081290.2, Solyc02g083110.1, Solyc02g083350.2, Solyc02g085720.1, Solyc02g087980.2, Solyc02g089440.2, Solyc02g090570.2, Solyc02g093770.2, Solyc03g013600.1, Solyc03g033430.1, Solyc03g033440.1, Solyc03g063540.1, Solyc03g078590.1, Solyc03g082440.1, Solyc03g113760.2, Solyc03g118270.1, Solyc03g120300.2, Solyc04g025870.2, Solyc04g050170.2, Solyc04g050850.1, Solyc04g051200.1, Solyc04g055100.1, Solyc04g071320.2, Solyc05g005780.2,
Solyc05g008200.2, Solyc05g008910.2, Solyc05g052200.2, Solyc05g052770.1, Solyc05g053560.2, Solyc06g011550.2, Solyc06g043120.1, Solyc06g050720.2, Solyc06g051310.2, Solyc06g053370.1, Solyc06g063160.1, Solyc06g063310.1, Solyc06g068390.1, Solyc06g072660.2, Solyc06g072700.2, Solyc06g076740.1, Solyc06g083820.2, Solyc07g005600.2, Solyc07g007030.1, Solyc07g007210.2, Solyc07g021460.1, Solyc07g026810.2, Solyc07g052880.2, Solyc07g053410.2, Solyc07g064620.1,
Solyc07g065860.2, Solyc08g028750.1, Solyc08g029410.1, Solyc08g044240.1, Solyc08g075080.2, Solyc08g080420.2, Solyc09g005310.2, Solyc09g015300.1, Solyc09g063080.1, Solyc09g064170.1, Solyc09g074070.1, Solyc09g074520.2, Solyc09g076010.2, Solyc09g091390.2, Solyc09g091560.2, Solyc10g005720.1, Solyc10g038040.1, Solyc10g038060.1, Solyc10g054560.1, Solyc10g054570.1, Solyc10g054880.1, Solyc10g078680.1, Solyc10g079420.1, Solyc10g080420.1, Solyc10g081530.1,
Solyc10g081680.1, Solyc10g086000.1, Solyc11g008610.1, Solyc11g040120.1, Solyc11g066500.1, Solyc11g066770.1, Solyc12g006920.1, Solyc12g008490.1, Solyc12g008910.1, Solyc12g017900.1, Solyc12g035550.1, Solyc12g038950.1, Solyc12g043000.1, Solyc12g044240.1, Solyc12g062640.1, Solyc12g096400.1, THox2
